UDP-α-D-glucose biosynthesis I

Organism: Saccharum spontaneum
Source: WildsugarcaneCyc enzyme list, placed on PMN pathways by enzyme name (computationally predicted pathway/genome database)

Identifier: PWY-7343
Synonyms: UDP-D-glucose biosynthesis
Pathway class: UDP-sugar Biosynthesis
Part of: sucrose biosynthesis I (from photosynthesis)
Evidence in the reference record: experimental

Summary (from the reference record of this pathway):
D-glucose is an extremely abundant monosaccharide that is used as an energy source in most organisms, from bacteria to humans. In humans D-glucose is the key source of energy, through aerobic respiration, but other organisms can also metabolize glucose by anaerobic respiration and fermentation. D-Glucose is also used as a precursor for the synthesis of several important substances, such as cellulose and chitin. Many organisms store glucose as an energy and carbon reserve in the form of polymers such as starch and glycogen. In addition, D-glucose is often added onto certain proteins and lipids through glycosylation, which is often critical for their functioning. The form of D-glucose used in biosynthesis is the activated sugar-nucleotide form, and usually the UDP-derived form UDP-α-D-glucose. This common activated form of glucose participates in a variety of enzymatic reactions in the cell, including the synthesis of many polysaccharaides (such as glycogen, starch, laminarin and cellulose), disaccharides (such as sucrose and α,α-trehalose) and a very large number of β-glucosides. It is also the starting molecule for the synthesis of many modified sugars that participate in the synthesis of surface polysaccharides such as the O-antigens of Gram-negative bacteria and the S-layer of Gram-positive bacteria (see superpathway of UDP-glucose-derived O-antigen building blocks biosynthesis). UDP-α-D-glucose can be converted by the enzyme EC 5.1.3.2, UDP-glucose 4-epimerase into UDP-α-D-galactose, which is a precursor for many polysaccharides on its own. It has been suggested that UDP-D-glucose can also act as an extracellular signaling molecule [PMID 12695547].

Reactions in order:
1. D-glucopyranose 6-phosphate <=> α-D-glucopyranose 1-phosphate (EC 5.4.2.2; PHOSPHOGLUCMUT-RXN)
   enzyme: phosphoglucomutase, encoded by SSPON.01G0026860-1A, SSPON.01G0026860-2D, SSPON.03G0032420-1B, SSPON.02G0017380-1A, SSPON.02G0019370-1A, SSPON.02G0019390-1A, SSPON.02G0017380-2B, SSPON.03G0032420-2C, SSPON.03G0032420-3D, SSPON.02G0017380-3C, SSPON.02G0017380-4D, SSPON.02G0019370-4D
2. α-D-glucopyranose 1-phosphate + UTP + H+ <=> UDP-α-D-glucose + diphosphate (EC 2.7.7.64, 2.7.7.9; GLUC1PURIDYLTRANS-RXN)
   no enzyme is linked to this step in the database

Genes (12): SSPON.01G0026860-1A, SSPON.01G0026860-2D, SSPON.03G0032420-1B, SSPON.02G0017380-1A, SSPON.02G0019370-1A, SSPON.02G0019390-1A, SSPON.02G0017380-2B, SSPON.03G0032420-2C, SSPON.03G0032420-3D, SSPON.02G0017380-3C, SSPON.02G0017380-4D, SSPON.02G0019370-4D
